Organism: Roseibium suaedae. Proteins placed by automatic annotation (unreviewed entries).

Member: phosphatidylglycerol--prolipoprotein diacylglyceryl transferase (EC 2.5.1.145). Genes: lgt (SAMN05444272_2278, A0A1M7HNC9)
  L-cysteinyl-[prolipoprotein] + a 1,2-diacyl-sn-glycero-3-phospho-(1'-sn-glycerol) = an S-1,2-diacyl-sn-glyceryl-L-cysteinyl-[prolipoprotein] + sn-glycerol 1-phosphate + H(+) [RHEA:56712]

Pathway: lipoprotein biosynthesis (diacylglyceryl transfer) (protein modification) in Roseibium suaedae.
